glycine biosynthesis II in Chordaria linearis
Subsystem of phaeogem Chordaria linearis, a genome-scale metabolic model of Chordaria linearis. It holds 3 reactions and 10 genes.

1. P-protein
   glycine + a [glycine-cleavage complex H protein] N6-[(R)-lipoyl]-L-lysine + H+ <-> a [glycine-cleavage complex H protein] N6-aminomethyldihydrolipoyl-L-lysine + CO2  (cytosol)
   Genes: (C_linearis_contig35_9002_1) or (C_linearis_contig13_2481_1) or (C_linearis_contig8_15638_1) or (C_linearis_contig3_7710_1)

2. S-aminomethyldihydrolipoylprotein:(6S)-tetrahydrofolate aminomethyltransferase (ammonia-forming)
   a [glycine-cleavage complex H protein] N6-aminomethyldihydrolipoyl-L-lysine + a tetrahydrofolate <-> a [glycine-cleavage complex H protein] N6-dihydrolipoyl-L-lysine + a 5,10-methylenetetrahydrofolate + ammonium  (cytosol)
   Genes: (C_linearis_contig89_16406_1) or (C_linearis_contig13_2290_1) or (C_linearis_contig7_14528_1)

3. RXN-8629
   a [glycine-cleavage complex H protein] N6-dihydrolipoyl-L-lysine + NAD+ <-> a [glycine-cleavage complex H protein] N6-[(R)-lipoyl]-L-lysine + NADH + H+  (cytosol)
   Genes: (C_linearis_contig3_7710_1) or (C_linearis_contig56_12592_1) or (C_linearis_contig3_7528_1) or (C_linearis_contig36_9089_1)